Organism: Nitrospina gracilis 3/211. Proteins placed by automatic annotation (unreviewed entries).

Sub-pathway: glycine from L-serine
Step 1 of 1: glycine hydroxymethyltransferase (EC 2.1.2.1). Genes: glyA (NITGR_720015, M1Z0L8)
  (6R)-5,10-methylene-5,6,7,8-tetrahydrofolate + glycine + H2O = (6S)-5,6,7,8-tetrahydrofolate + L-serine [RHEA:15481]

Pathway: glycine biosynthesis (amino-acid biosynthesis) in Nitrospina gracilis 3/211.
